EMBL GEMs Salibacterium qingdaonense CGMCC 1 6134: Putative Transporters
Organism: Salibacterium qingdaonense CGMCC 1 6134
3 reactions.
The model file names no subsystems; reactions are grouped by the subsystem or pathway that their identifiers have in BiGG, VMH, KEGG or MetaCyc, so a group may be only a fragment of its pathway.

reaction | equation | compartment | EC | gene rule | PMID
GALCTt2r: D-galactarte transport via proton symport, reversible | D-Galactarate [extracellular space] + H+ [extracellular space] <=> D-Galactarate [cytosol] + H+ [cytosol] | several | - | - | -
GLCRt2r: D-glucarate transport via proton symport, reversible | D-Glucarate [extracellular space] + H+ [extracellular space] <=> D-Glucarate [cytosol] + H+ [cytosol] | several | - | - | -
GLUABUTt7: 4-aminobutyrate/glutamate antiport | 4-Aminobutanoate [cytosol] + L-Glutamate [extracellular space] <=> L-Glutamate [cytosol] + 4-Aminobutanoate [extracellular space] | several | - | - | -